Valine, leucine and isoleucine biosynthesis - Roseburia hominis
KEGG pathway rho00290
Organism: Roseburia hominis (Prokaryotes > Bacteria > Clostridia > Roseburia)
Genes are placed on KEGG's reference pathway by orthology. The organism may not use every step.
Class: Metabolism > Amino acid metabolism

Valine/isoleucine biosynthesis, pyruvate => valine / 2-oxobutanoate => isoleucine (module M00019, complete in this genome)
1. Pyruvate => (S)-2-Acetolactate. (S)-2-Acetolactate + CO2 <=> 2 Pyruvate (R00226, EC 2.2.1.6). Catalysed by acetolactate synthase I/II/III large subunit: RHOM_06230, RHOM_04460; acetolactate synthase I/III small subunit: RHOM_08065, RHOM_04465.
2. (S)-2-Acetolactate <=> 3-Hydroxy-3-methyl-2-oxobutanoic acid (R05071, EC 1.1.1.86). Catalysed by ketol-acid reductoisomerase: RHOM_08060.
3. 3-Hydroxy-3-methyl-2-oxobutanoic acid <=> (R)-2,3-Dihydroxy-3-methylbutanoate. (R)-2,3-Dihydroxy-3-methylbutanoate + NADP+ <=> 3-Hydroxy-3-methyl-2-oxobutanoic acid + NADPH + H+ (R04440, EC 1.1.1.86). Catalysed by ketol-acid reductoisomerase: RHOM_08060.
  Alternative to steps 2-3: (S)-2-Acetolactate => (R)-2,3-Dihydroxy-3-methylbutanoate. (R)-2,3-Dihydroxy-3-methylbutanoate + NADP+ <=> (S)-2-Acetolactate + NADPH + H+ (R04439, EC 1.1.1.86). Catalysed by ketol-acid reductoisomerase: RHOM_08060.
4. (R)-2,3-Dihydroxy-3-methylbutanoate => 3-Methyl-2-oxobutanoic acid. (R)-2,3-Dihydroxy-3-methylbutanoate <=> 3-Methyl-2-oxobutanoic acid + H2O (R04441, EC 4.2.1.9). Catalysed by dihydroxy-acid dehydratase: RHOM_06225.
5. 3-Methyl-2-oxobutanoic acid => L-Valine. L-Valine + 2-Oxoglutarate <=> 3-Methyl-2-oxobutanoic acid + L-Glutamate (R01214, EC 2.6.1.42). Catalysed by branched-chain amino acid aminotransferase: RHOM_03855.
6. New starting compound: 2-Oxobutanoate => (S)-2-Aceto-2-hydroxybutanoate. Pyruvate + 2-Oxobutanoate <=> (S)-2-Aceto-2-hydroxybutanoate + CO2 (R08648, EC 2.2.1.6). Catalysed by acetolactate synthase I/II/III large subunit: RHOM_06230, RHOM_04460; acetolactate synthase I/III small subunit: RHOM_08065, RHOM_04465.
7. (S)-2-Aceto-2-hydroxybutanoate <=> (R)-3-Hydroxy-3-methyl-2-oxopentanoate (R05069, EC 1.1.1.86). Catalysed by ketol-acid reductoisomerase: RHOM_08060.
8. (R)-3-Hydroxy-3-methyl-2-oxopentanoate <=> (R)-2,3-Dihydroxy-3-methylpentanoate. (R)-2,3-Dihydroxy-3-methylpentanoate + NADP+ <=> (R)-3-Hydroxy-3-methyl-2-oxopentanoate + NADPH + H+ (R05068, EC 1.1.1.86). Catalysed by ketol-acid reductoisomerase: RHOM_08060.
9. (R)-2,3-Dihydroxy-3-methylpentanoate => (S)-3-Methyl-2-oxopentanoic acid. (R)-2,3-Dihydroxy-3-methylpentanoate <=> (S)-3-Methyl-2-oxopentanoic acid + H2O (R05070, EC 4.2.1.9). Catalysed by dihydroxy-acid dehydratase: RHOM_06225.
10. (S)-3-Methyl-2-oxopentanoic acid => L-Isoleucine. L-Isoleucine + 2-Oxoglutarate <=> (S)-3-Methyl-2-oxopentanoic acid + L-Glutamate (R02199, EC 2.6.1.42). Catalysed by branched-chain amino acid aminotransferase: RHOM_03855.

Leucine biosynthesis, 2-oxoisovalerate => 2-oxoisocaproate (module M00432, complete in this genome)
1. 3-Methyl-2-oxobutanoic acid + Acetyl-CoA => alpha-Isopropylmalate. alpha-Isopropylmalate + CoA <=> Acetyl-CoA + 3-Methyl-2-oxobutanoic acid + H2O (R01213, EC 2.3.3.13). Catalysed by 2-isopropylmalate synthase: RHOM_13905.
2. alpha-Isopropylmalate <=> (2R,3S)-3-Isopropylmalate. alpha-Isopropylmalate <=> 2-Isopropylmaleate + H2O (R03968, EC 4.2.1.33). Catalysed by 3-isopropylmalate/(R)-2-methylmalate dehydratase large subunit: RHOM_08030; 3-isopropylmalate/(R)-2-methylmalate dehydratase small subunit: leuD (RHOM_08025). Then: (2R,3S)-3-Isopropylmalate <=> 2-Isopropylmaleate + H2O (R04001, EC 4.2.1.33). Catalysed by 3-isopropylmalate/(R)-2-methylmalate dehydratase large subunit: RHOM_08030; 3-isopropylmalate/(R)-2-methylmalate dehydratase small subunit: leuD.
3. (2R,3S)-3-Isopropylmalate => 4-Methyl-2-oxopentanoate. (2R,3S)-3-Isopropylmalate + NAD+ <=> (2S)-2-Isopropyl-3-oxosuccinate + NADH + H+ (R04426, EC 1.1.1.85). Catalysed by 3-isopropylmalate dehydrogenase: RHOM_06220. Then: 4-Methyl-2-oxopentanoate + CO2 <=> (2S)-2-Isopropyl-3-oxosuccinate (R01652). Non-enzymatic.

Isoleucine biosynthesis, pyruvate => 2-oxobutanoate (module M00535, partly present)
1. Pyruvate => (R)-2-Methylmalate. Reaction R07399. No gene is listed for this step.
2. (R)-2-Methylmalate => 2-Methylmaleate. (R)-2-Methylmalate <=> 2-Methylmaleate + H2O (R03896, EC 4.2.1.35). Catalysed by 3-isopropylmalate/(R)-2-methylmalate dehydratase large subunit: RHOM_08030; 3-isopropylmalate/(R)-2-methylmalate dehydratase small subunit: leuD.
3. 2-Methylmaleate => D-erythro-3-Methylmalate. 2-Methylmaleate + H2O <=> D-erythro-3-Methylmalate (R03898, EC 4.2.1.35). Catalysed by 3-isopropylmalate/(R)-2-methylmalate dehydratase large subunit: RHOM_08030; 3-isopropylmalate/(R)-2-methylmalate dehydratase small subunit: leuD.
4. D-erythro-3-Methylmalate => 2-Oxobutanoate. 2-Oxobutanoate + CO2 + NADH + H+ <=> D-erythro-3-Methylmalate + NAD+ (R00994, EC 1.1.1.85). Catalysed by 3-isopropylmalate dehydrogenase: RHOM_06220.

Further reactions
  L-Threonine => 2-Oxobutanoate. L-Threonine <=> 2-Oxobutanoate + Ammonia (R00996, EC 4.3.1.19). Catalysed by threonine dehydratase: RHOM_09820.
  L-Leucine <=> 4-Methyl-2-oxopentanoate. L-Leucine + 2-Oxoglutarate <=> 4-Methyl-2-oxopentanoate + L-Glutamate (R01090, EC 2.6.1.42). Catalysed by branched-chain amino acid aminotransferase: RHOM_03855.

Modules complete in this genome
  Valine/isoleucine biosynthesis, pyruvate => valine / 2-oxobutanoate => isoleucine (M00019)
  Isoleucine biosynthesis, threonine => 2-oxobutanoate => isoleucine (M00570)
  Leucine biosynthesis, 2-oxoisovalerate => 2-oxoisocaproate (M00432)
